CMP-3-deoxy-D-manno-octulosonate biosynthesis in Pseudomonas agarici

Class: Nucleotide-sugar biosynthesis. Proteins placed by automatic annotation (unreviewed entries).

Sub-pathway: CMP-3-deoxy-D-manno-octulosonate from 3-deoxy-D-manno-octulosonate and CTP
Step 1 of 1: 3-deoxy-manno-octulosonate cytidylyltransferase (EC 2.7.7.38). Genes: kdsB (AWM79_22870, A0A0X1T753)
  3-deoxy-alpha-D-manno-oct-2-ulosonate + CTP = CMP-3-deoxy-beta-D-manno-octulosonate + diphosphate [RHEA:23448]
